Path2Models BMID000000141783: Lipoic acid metabolism
Organism: Vibrio sp. (strain Ex25)
5 reactions and 3 genes.
The model assigns no subsystems; reactions are grouped by the KEGG pathway of their KEGG reaction, so a group may be only a fragment of its pathway. Arrows are two-way because the pipeline did not curate directions.

reaction | equation | compartment | EC | gene rule | PMID
protein N6-(octanoyl)lysine:sulfur sulfurtransferase | 2 5'-deoxyadenosine + 2 L-methionine zwitterion + a [lipoyl-carrier protein] N6-lipoyl-L-lysine <=> 2 S-adenosyl-L-methionine + Protein N6-(octanoyl)lysine + 2 a sulfur acceptor | intracellular | 2.8.1.8 | lipA [VEA_004228] | -
octanoyl-[acp]:protein N6-octanoyltransferase | apoprotein + octanoyl-[acyl-carrier protein] <=> Protein N6-(octanoyl)lysine + holo-[acyl-carrier protein] | intracellular | 2.3.1.181 | lipB [VEA_004227] | -
lipoyl-[acp]:protein N6-lipoyltransferase | holo-[acyl-carrier protein] + a [lipoyl-carrier protein] N6-lipoyl-L-lysine <=> Lipoyl-[acp] + apoprotein | intracellular | 2.3.1.181 | lipB [VEA_004227] | -
octanoyl-[acp]:sulfur sulfurtransferase | 2 5'-deoxyadenosine + 2 L-methionine zwitterion + Lipoyl-[acp] <=> 2 S-adenosyl-L-methionine + 2 a sulfur acceptor + octanoyl-[acyl-carrier protein] | intracellular | 2.8.1.8 | lipA [VEA_004228] | -
ATP:lipoate adenylyltransferase | H(+) + lipoate + ATP <=> diphosphate(3-) + lipoyl-AMP(1-) | intracellular | 2.7.7.63 | MetaCyc_GJJG_3682_MONOMER | -